Organism: Erigeron canadensis
Source: MapMan bin assignment (PLAZA 5.0)

Subgroup 1 (1):
ECA247G2996

Subgroup 2 (1):
ECA240G2285

MapMan bin: Protein homeostasis > ubiquitin-proteasome system > ubiquitin-fold protein deconjugation > ubiquitin deconjugation > UCH deubiquitinase activities
Identifier: 19.2.3.1.3
Parent bin: Protein homeostasis > ubiquitin-proteasome system > ubiquitin-fold protein deconjugation > ubiquitin deconjugation
Child terms with annotated genes: Protein homeostasis > ubiquitin-proteasome system > ubiquitin-fold protein deconjugation > ubiquitin deconjugation > UCH deubiquitinase activities > deubiquitinase (UCH1/2) (1); Protein homeostasis > ubiquitin-proteasome system > ubiquitin-fold protein deconjugation > ubiquitin deconjugation > UCH deubiquitinase activities > deubiquitinase (UCH3) (1)
